# DNA replication - Paraburkholderia xenovorans LB400
KEGG pathway bxb03030
Organism: Paraburkholderia xenovorans LB400 (Prokaryotes > Bacteria > Betaproteobacteria > Paraburkholderia)
Projected from a reference pathway through KEGG orthologs, so not all of it need apply to this organism.
Class: Genetic Information Processing > Replication and repair

A complex network of interacting proteins and enzymes is required for DNA replication. Generally, DNA replication follows a multistep enzymatic pathway. At the DNA replication fork, a DNA helicase (DnaB or MCM complex) precedes the DNA synthetic machinery and unwinds the duplex parental DNA in cooperation with the SSB or RPA. On the leading strand, replication occurs continuously in a 5 to 3 direction, whereas on the lagging strand, DNA replication occurs discontinuously by synthesis and joining of short Okazaki fragments. In prokaryotes, the leading strand replication apparatus consists of a DNA polymerase (pol III core), a sliding clamp (beta), and a clamp loader (gamma delta complex). The DNA primase (DnaG) is needed to form RNA primers. Normally, during replication of the lagging-strand DNA template, an RNA primer is removed either by an RNase H or by the 5 to 3 exonuclease activity of DNA pol I, and the DNA ligase joins the Okazaki fragments. In eukaryotes, three DNA polymerases (alpha, delta, and epsilon) have been identified. DNA primase forms a permanent complex with DNA polymerase alpha. PCNA and RFC function as a clamp and a clamp loader. FEN 1 and RNase H1 remove the RNA from the Okazaki fragments and DNA ligase I joins the DNA.

## Genes
- dnaQ (DR64_3408): DNA polymerase III, epsilon subunit [K02342; EC 2.7.7.7]
- DR64_3077: exonuclease, DNA polymerase III, epsilon subunit family domain protein [K02342; EC 2.7.7.7]
- dnaE (DR64_993): DNA polymerase III, alpha subunit [K02337; EC 2.7.7.7]
- dnaX (DR64_65): DNA polymerase III, subunit gamma and tau [K02343; EC 2.7.7.7]
- holB (DR64_4411): DNA polymerase III, delta' subunit [K02341; EC 2.7.7.7]
- holA (DR64_2751): DNA polymerase III, delta subunit [K02340; EC 2.7.7.7]
- DR64_1330: DNA polymerase III chi subunit, HolC family protein [K02339; EC 2.7.7.7]
- dnaN (DR64_2133): DNA polymerase III, beta subunit [K02338; EC 2.7.7.7]
- dnaB (DR64_144): replicative DNA helicase [K02314; EC 5.6.2.3]
- dnaG (DR64_5150): DNA primase [K02316; EC 2.7.7.101]
- DR64_3380: single-strand binding family protein [K03111]
- ssb (DR64_1782): single-stranded DNA-binding family protein [K03111]
- DR64_3409: RNase H family protein [K03469; EC 3.1.26.4]
- DR64_3861: ribonuclease HII family protein [K03470; EC 3.1.26.4]
- polA (DR64_5163): DNA polymerase I [K02335; EC 2.7.7.7]
- ligA (DR64_3841): DNA ligase, NAD-dependent [K01972; EC 6.5.1.2]
